MapMan bin: Cell wall organisation > cutin and suberin > cuticular lipid formation > acyl-reduction pathway > wax ester synthase and diacylglycerol acyltransferase
Species: Tarenaya hassleriana
Database: MapMan bin assignment (PLAZA 5.0)
Identifier: 21.9.1.6.2
Parent bin: Cell wall organisation > cutin and suberin > cuticular lipid formation > acyl-reduction pathway

Genes assigned to this bin (7):
THA.LOC104798894 THA.LOC104811920 THA.LOC104799976 THA.LOC104799977 THA.LOC104821371 THA.LOC104811919 THA.LOC104825144
